One subsystem of AGORA2 Corynebacterium sp HFH0082, a genome-scale metabolic model of Corynebacterium sp HFH0082, version 2.01: 32 reactions and 27 genes.

1. (R)-2,3-Dihydroxy-3-methylpentanoate:NADP+ oxidoreductase, EC 1.1.1.86
   (R)-2,3-Dihydroxy-3-methylpentanoate + NADP+ <=> (R)-3-Hydroxy-3-methyl-2-oxopentanoate + H+ + NADPH  (cytosol)
   Genes: HMPREF1206_RS06230

2. (S)-2-Aceto-2-hydroxybutanoate isomerase, EC 1.1.1.86, 5.4.99.3
   (S)-2-Aceto-2-hydroxybutanoate <=> (R)-3-Hydroxy-3-methyl-2-oxopentanoate  (cytosol)
   Genes: HMPREF1206_RS06230

3. (S)-2-methylbutanoyl-CoA:enzyme N6-(dihydrolipoyl)lysine S-(2-methylbutanoyl)transferase, EC 2.3.1.168
   2-methylbutanoyl-CoA(4-) + dihydrolipoamide <=> S-(2-Methylbutanoyl)-dihydrolipoamide + CoA  (cytosol)
   Genes: HMPREF1206_RS09200

4. 3-methylbutanoyl-CoA:enzyme N6-(dihydrolipoyl)lysine, EC 2.3.1.168
   dihydrolipoamide + Isovaleryl-CoA <=> S-(2-Methylbutanoyl)-dihydrolipoamide + CoA  (cytosol)
   Genes: HMPREF1206_RS09200

5. (S)-2-methylbutanoyl-coa[c]:acceptor 2,3-oxidoreductase, EC 1.3.8.1, 1.3.8.7, 1.3.99.12
   2-methylbutanoyl-CoA(4-) + FAD <=> 2-methylcrotonoyl-CoA(4-) + FADH2  (cytosol)
   Genes: HMPREF1206_RS00655

6. (S)-2-methylbutanoyl-CoA:oxygen 2,3-oxidoreductase, EC 1.3.8.1
   2 2-methylbutanoyl-CoA(4-) + O2 => 2 2-methylcrotonoyl-CoA(4-) + 2 H2O  (cytosol)
   Genes: HMPREF1206_RS05605 or HMPREF1206_RS00660 or HMPREF1206_RS09945

7. 3-Methylbutanoyl-CoA:(acceptor) 2,3-oxidoreductase, EC 1.3.8.4
   FAD + Isovaleryl-CoA <=> 3-methylbut-2-enoyl-CoA(4-) + FADH2  (cytosol)
   Genes: HMPREF1206_RS04430

8. Methylcrotonyl-CoA carboxylase, EC 6.4.1.4
   3-methylbut-2-enoyl-CoA(4-) + ATP + Bicarbonate <=> trans-3-methylglutaconyl-CoA(5-) + ADP + H+ + phosphate  (cytosol)
   Genes: HMPREF1206_RS04425 or (unknown gene and HMPREF1206_RS04420)

9. (S)-3-Hydroxy-3-methylglutaryl-CoA hydro-lyase, EC 4.2.1.18
   Hydroxymethylglutaryl-CoA <=> trans-3-methylglutaconyl-CoA(5-) + H2O  (cytosol)

10. acyl-CoA dehydrogenase (Isobutiryl-CoA), EC 1.3.8.1
   2 isobutyryl-CoA(4-) + O2 => 2 2-Methylprop-2-enoyl-CoA + 2 H2O  (cytosol)
   Genes: HMPREF1206_RS00660 or HMPREF1206_RS05605 or HMPREF1206_RS09945

11. 2-Methylpropanoyl-coa[c]:(acceptor) 2,3-oxidoreductase, EC 1.3.8.1, 1.3.8.7, 1.3.99.12
   FAD + isobutyryl-CoA(4-) <=> 2-Methylprop-2-enoyl-CoA + FADH2  (cytosol)
   Genes: HMPREF1206_RS00655

12. dihydroxy-acid dehydratase (2,3-dihydroxy-3-methylbutanoate), EC 4.2.1.9
   (R)-2,3-Dihydroxy-3-methylbutanoate => 3-methyl-2-oxobutanoate + H2O  (cytosol)
   Genes: HMPREF1206_RS06205

13. 3-methyl-2-oxobutanoate synthase, EC 2.3.3.13, 4.1.3.12
   3-Carboxy-3-hydroxy-4-methylpentanoate + CoA + H+ <=> 3-methyl-2-oxobutanoate + Acetyl-CoA + H2O  (cytosol)
   Genes: HMPREF1206_RS02800

14. Valine Transaminase, EC 2.6.1.42, 2.6.1.6
   2-Oxoglutarate + L-valine <=> 3-methyl-2-oxobutanoate + L-glutamate  (cytosol)
   Genes: HMPREF1206_RS09190

15. Valine-pyruvate aminotransferase, reversible, EC 2.6.1.66
   Pyruvate + L-valine <=> 3-methyl-2-oxobutanoate + L-alanine  (cytosol)
   Genes: HMPREF1206_RS00410

16. Isoleucine Transaminase, EC 2.6.1.42
   2-Oxoglutarate + L-isoleucine <=> 3-methyl-2-oxopentanoate + L-glutamate  (cytosol)
   Genes: HMPREF1206_RS09190

17. Leucine Transaminase, EC 2.6.1.42, 2.6.1.6, 2.6.1.67
   2-Oxoglutarate + L-leucine <=> 4-methyl-2-oxopentanoate + L-glutamate  (cytosol)
   Genes: HMPREF1206_RS09190

18. Dihydroxy-acid dehydratase (2,3-dihydroxy-3-methylpentanoate), EC 4.2.1.9
   (R)-2,3-Dihydroxy-3-methylpentanoate => 3-methyl-2-oxopentanoate + H2O  (cytosol)
   Genes: HMPREF1206_RS06205

19. 2-methylpropanoyl-coa[c]:enzyme N6-(dihydrolipoyl)lysine, EC 2.3.1.168
   dihydrolipoamide + isobutyryl-CoA(4-) <=> S-(2-Methylpropanoyl)-dihydrolipoamide + CoA  (cytosol)
   Genes: HMPREF1206_RS09200

20. 3 hydroxyisobutyrate dehydrogenase, EC 1.1.1.31
   3-hydroxy-2-methylpropanoate + NAD+ => 2-methyl-3-oxopropanoate + H+ + NADH  (cytosol)
   Genes: HMPREF1206_RS09720 or HMPREF1206_RS01330

21. 3-isopropylmalate dehydrogenase (EC 1.1.1.85)
   3-Carboxy-2-hydroxy-4-methylpentanoate + NAD+ <=> 3-Carboxy-4-methyl-2-oxopentanoate + H+ + NADH  (cytosol)
   Genes: HMPREF1206_RS06265 or HMPREF1206_RS02380

22. 3-isopropylmalate dehydratase, EC 4.2.1.33
   3-Carboxy-2-hydroxy-4-methylpentanoate <=> 2-Isopropylmaleate + H2O  (cytosol)
   Genes: HMPREF1206_RS06405 or HMPREF1206_RS06400 or (HMPREF1206_RS06400 and HMPREF1206_RS06405)

23. 2-isopropylmalate hydratase, EC 4.2.1.33
   2-Isopropylmaleate + H2O <=> 3-Carboxy-3-hydroxy-4-methylpentanoate  (cytosol)
   Genes: HMPREF1206_RS06405 or HMPREF1206_RS06400 or (HMPREF1206_RS06400 and HMPREF1206_RS06405)

24. ketol-acid reductoisomerase (2,3-dihydroxy-3-methylbutanoate), EC 1.1.1.86
   (R)-2,3-Dihydroxy-3-methylbutanoate + NADP+ <=> (S)-2-Acetolactate + H+ + NADPH  (cytosol)
   Genes: HMPREF1206_RS06230

25. 2-Acetolactate pyruvate-lyase (carboxylating), EC 2.2.1.6
   (S)-2-Acetolactate + Thiamine diphosphate <=> Hydroxy ethyl Thiamin diphosphate + Pyruvate  (cytosol)
   Genes: HMPREF1206_RS06220 and HMPREF1206_RS06225

26. (S)-2-Aceto-2-hydroxybutanoate pyruvate-lyase (carboxylating), EC 2.2.1.6
   2-Oxobutanoate + Hydroxy ethyl Thiamin diphosphate <=> (S)-2-Aceto-2-hydroxybutanoate + Thiamine diphosphate  (cytosol)
   Genes: HMPREF1206_RS06220 and HMPREF1206_RS06225

27. pyruvatethiamin diphosphate acetaldehydetransferase, EC 2.2.1.6
   H+ + Pyruvate + Thiamine diphosphate => CO2 + Hydroxy ethyl Thiamin diphosphate  (cytosol)
   Genes: (HMPREF1206_RS06220 and HMPREF1206_RS06225) or HMPREF1206_RS09410

28. Lipoamide synthase, EC 1.2.4.1
   S-Acetyldihydrolipoamide + Thiamine diphosphate => Hydroxy ethyl Thiamin diphosphate + lipoamide  (cytosol)
   Genes: HMPREF1206_RS09410

29. (S)-2-Acetolactate isomerase, EC 5.4.99.3, 1.1.1.86
   (S)-2-Acetolactate <=> 2-Oxo-3-hydroxyisovalerate  (cytosol)
   Genes: HMPREF1206_RS06230

30. ketol-acid reductoisomerase (2,3-dihydroxy-3-methylbutanoate), EC 1.1.1.86
   (R)-2,3-Dihydroxy-3-methylbutanoate + NADP+ <=> 2-Oxo-3-hydroxyisovalerate + H+ + NADPH  (cytosol)
   Genes: HMPREF1206_RS06230

31. 2-Methylacetyl-CoA thiolase, EC 2.3.1.16
   2-methylacetoacetyl-CoA(4-) + CoA => Acetyl-CoA + Propanoyl-CoA  (cytosol)
   Genes: HMPREF1206_RS00270 or HMPREF1206_RS01325 or HMPREF1206_RS04460

32. 3-oxoacid CoA-transferase (Succinyl-CoA: acetoacetate), EC 2.8.3.5
   Acetoacetate + Succinyl-CoA <=> Acetoacetyl-CoA + Succinate  (cytosol)
   Genes: HMPREF1206_RS04455 or HMPREF1206_RS04450

Subsystem: Valine, leucine, and isoleucine metabolism